Glycolysis / Gluconeogenesis - Sulfuriferula nivalis
KEGG pathway sniv00010
Organism: Sulfuriferula nivalis (Prokaryotes > Bacteria > Betaproteobacteria > Sulfuriferula)
Projected from a reference pathway through KEGG orthologs, so not all of it need apply to this organism.
Only part of this genome's gene assignments is listed here.
Class: Metabolism > Carbohydrate metabolism

## Glycolysis, core module involving three-carbon compounds (module M00002, complete in this genome)
1. Glycerone phosphate <=> D-Glyceraldehyde 3-phosphate. D-Glyceraldehyde 3-phosphate <=> Glycerone phosphate (R01015, EC 5.3.1.1). Catalysed by triosephosphate isomerase (TIM): tpiA (SFSGTM_25300).
2. D-Glyceraldehyde 3-phosphate <=> 3-Phospho-D-glyceroyl phosphate. D-Glyceraldehyde 3-phosphate + Orthophosphate + NAD+ <=> 3-Phospho-D-glyceroyl phosphate + NADH + H+ (R01061, EC 1.2.1.12). Catalysed by glyceraldehyde 3-phosphate dehydrogenase (phosphorylating): gapA_2 (SFSGTM_31380).
3. 3-Phospho-D-glyceroyl phosphate <=> 3-Phospho-D-glycerate. ATP + 3-Phospho-D-glycerate <=> ADP + 3-Phospho-D-glyceroyl phosphate (R01512, EC 2.7.2.3). Catalysed by phosphoglycerate kinase: pgk (SFSGTM_31390).
4. 3-Phospho-D-glycerate <=> 2-Phospho-D-glycerate. 2-Phospho-D-glycerate <=> 3-Phospho-D-glycerate (R01518, EC 5.4.2.12). Catalysed by 2,3-bisphosphoglycerate-independent phosphoglycerate mutase: gpmI (SFSGTM_24460).
5. 2-Phospho-D-glycerate <=> Phosphoenolpyruvate. 2-Phospho-D-glycerate <=> Phosphoenolpyruvate + H2O (R00658, EC 4.2.1.11). Catalysed by enolase 1/2/3: eno (SFSGTM_22690).
6. Phosphoenolpyruvate => Pyruvate. Reaction R00200.

## Gluconeogenesis, oxaloacetate => fructose-6P (module M00003, partly present)
1. Oxaloacetate => Phosphoenolpyruvate. Reaction R00431 or R00726 or R00341.
2. Phosphoenolpyruvate <=> 2-Phospho-D-glycerate. Reaction R00658 (eno), as in step 5 of module M00002.
3. 2-Phospho-D-glycerate <=> 3-Phospho-D-glycerate. Reaction R01518 (gpmI), as in step 4 of module M00002.
4. 3-Phospho-D-glycerate <=> 3-Phospho-D-glyceroyl phosphate. Reaction R01512 (pgk), as in step 3 of module M00002.
5. 3-Phospho-D-glyceroyl phosphate <=> D-Glyceraldehyde 3-phosphate. Reaction R01061 (gapA_2), as in step 2 of module M00002.
6. D-Glyceraldehyde 3-phosphate <=> Glycerone phosphate. Reaction R01015 (tpiA), as in step 1 of module M00002.
7. Glycerone phosphate + D-Glyceraldehyde 3-phosphate <=> D-Fructose 1,6-bisphosphate. D-Fructose 1,6-bisphosphate <=> Glycerone phosphate + D-Glyceraldehyde 3-phosphate (R01068, EC 4.1.2.13). Catalysed by fructose-bisphosphate aldolase, class II: SFSGTM_30100, fba (SFSGTM_31410).
8. D-Fructose 1,6-bisphosphate => D-Fructose 6-phosphate. D-Fructose 1,6-bisphosphate + H2O <=> D-Fructose 6-phosphate + Orthophosphate (R00762, EC 3.1.3.11). Catalysed by fructose-1,6-bisphosphatase I: fbp_2 (SFSGTM_30800).

## Further reactions
alpha-D-Glucose => alpha-D-Glucose 6-phosphate. ATP + alpha-D-Glucose <=> ADP + alpha-D-Glucose 6-phosphate (R01786, EC 2.7.1.2). Catalysed by glucokinase: glk_1 (SFSGTM_19830), glk_2 (SFSGTM_21810).
Pyruvate + Thiamin diphosphate => 2-(alpha-Hydroxyethyl)thiamine diphosphate. Pyruvate + Thiamin diphosphate <=> 2-(alpha-Hydroxyethyl)thiamine diphosphate + CO2 (R00014, EC 1.2.4.1). Catalysed by pyruvate dehydrogenase E1 component subunit alpha: pdhA (SFSGTM_09880).
2-(alpha-Hydroxyethyl)thiamine diphosphate + Enzyme N6-(lipoyl)lysine <=> [Dihydrolipoyllysine-residue acetyltransferase] S-acetyldihydrolipoyllysine + Thiamin diphosphate (R03270, EC 1.2.4.1). Catalysed by pyruvate dehydrogenase E1 component subunit alpha: pdhA.
beta-D-Glucose => beta-D-Glucose 6-phosphate. ATP + beta-D-Glucose <=> ADP + beta-D-Glucose 6-phosphate (R01600, EC 2.7.1.2). Catalysed by glucokinase: glk_1, glk_2.
alpha-D-Glucose 6-phosphate <=> beta-D-Glucose 6-phosphate (R02739, EC 5.1.3.15). Catalysed by glucose-6-phosphate 1-epimerase: SFSGTM_10210.
Pyruvate <=> Phosphoenolpyruvate. ATP + Pyruvate + H2O <=> AMP + Phosphoenolpyruvate + Orthophosphate (R00199, EC 2.7.9.2). Catalysed by pyruvate, water dikinase: ppsA (SFSGTM_17140).
Acetate => Acetyl-CoA. ATP + Acetate + CoA <=> AMP + Diphosphate + Acetyl-CoA (R00235, EC 6.2.1.1). Catalysed by acetyl-CoA synthetase: acsA (SFSGTM_13750).
D-Glucose 1-phosphate <=> alpha-D-Glucose 6-phosphate (R00959, EC 5.4.2.2). Catalysed by phosphomannomutase / phosphoglucomutase: pgm (SFSGTM_06530).

## Modules complete in this genome
Glycolysis, core module involving three-carbon compounds (M00002)
